# Carbapenem biosynthesis - Alicyclobacillus fastidiosus
KEGG pathway afas00332
Organism: Alicyclobacillus fastidiosus (Prokaryotes > Bacteria > Bacilli > Alicyclobacillus)
Genes are placed on KEGG's reference pathway by orthology. The organism may not use every step.
Class: Metabolism > Biosynthesis of other secondary metabolites

Carbapenems are broad-spectrum beta-lactam antibiotics, which are often considered as the antibiotics of last resort. A naturally occurring carbapenem, thienamycin, was first discovered in Streptomyces cattleya. This diagram shows how a simple carbapenem, carbapenem-3-carboxylate, is synthesized from malonyl-CoA and pyrroline-5-carboxylate. For structurally complex carbapenems, such as thienamycin, olivanic acid, epi-thienamycin and carbapenems of the OA-6129 group, uncertainty remains about the mechanism and timing for the inversion of the C-5 carbapenam bridgehead, the desaturation of the C-2/C-3 bond and the attachment of the C-2 and C-6 side chains.

Reactions
L-Glutamate => L-Glutamyl 5-phosphate. ATP + L-Glutamate <=> ADP + L-Glutamyl 5-phosphate (R00239, EC 2.7.2.11). Catalysed by glutamate 5-kinase: proB (NZD89_07245).
L-Glutamyl 5-phosphate => L-Glutamate 5-semialdehyde. L-Glutamate 5-semialdehyde + Orthophosphate + NADP+ <=> L-Glutamyl 5-phosphate + NADPH + H+ (R03313, EC 1.2.1.41). Catalysed by glutamate-5-semialdehyde dehydrogenase: NZD89_07250.
